Cell wall organisation > pectin > homogalacturonan
Brassica napus, MapMan bin assignment (PLAZA 5.0)

Identifier: 21.3.1
Parent bin: Cell wall organisation > pectin
Child terms with annotated genes: Cell wall organisation > pectin > homogalacturonan > biosynthesis (22); Cell wall organisation > pectin > homogalacturonan > modification and degradation (214)

Cell wall organisation > pectin > homogalacturonan > biosynthesis (22):
C03p25440, A04p29480, C09p00590, A01p24590, C03p39050, A03p21490, A04p01270, C08p35940, A06p32680, C04p08910, A09p53170, A05p07450, C09p10720, C01p30670, C08p24740, A03p32030, C04p66800, C01p30680, A09p09190, A06p17980, A09p00330, C04p31620

Cell wall organisation > pectin > homogalacturonan > modification and degradation (214):
C01p39590, C03p44340, A01p25890, A03p47350, C07p31160, A09p18620, A03p02010, C02p55300, A01p39380, C01p18160, C04p31840, C04p11320, C09p71770, A08p37560, A01p37050, C02p18430, A03p02020, C07p45420, C07p41220, C02p40390, A06p45020, C09p23270, A06p20280, C04p70050, A02p05770,
A04p16260, A09p58090, C08p05630, A07p25890, C08p35670, A03p38750, C04p72890, BNapus_Darmor_BZH_scaffold_117p00110, A03p40050, A10p20000, A08p33490, A05p21240, C09p67740, C03p65740, C01p50280, A10p09400, C05p60500, C03p32290, C03p46880, C03p03680, A04p34990, A05p17880, A05p35090, A09p18650, A02p11110,
C09p01820, C01p10240, A10p27690, C09p05950, C03p19000, A06p28110, C08p41340, C02p16000, C09p43210, A02p37920, A01p04960, A03p26920, A09p51410, A10p29170, C08p48140, A08p15700, C03p71480, C05p61540, C08p37110, A09p01750, A10p12840, C07p38000, A08p05340, A10p10870, A03p34230,
C02p03120, A03p34900, C09p69540, C01p46950, C03p30760, C03p42470, C01p47000, C01p35480, C07p59560, A03p16130, C08p00250, C09p56470, C04p50760, A06p18530, A03p38740, A02p00140, C01p05860, A05p41280, C04p30810, A04p34780, A03p04220, A01p14660, A05p00770, A01p24860, A02p09600,
C03p02370, C02p04050, A03p25140, C03p02360, A01p41530, A03p26930, A01p27730, C09p01840, C01p49220, A01p39360, A06p37250, A04p28080, C03p04670, C04p33660, A03p25820, C02p03110, C04p72550, BNapus_Darmor_BZH_scaffold_38p02180, A02p00170, A09p05470, A06p37050, A03p43440, C05p22400, C05p61560, A03p29810,
A04p00710, C02p10460, C08p24220, C03p53390, C04p00290, A09p03970, C03p36060, C02p04080, C02p20420, C03p29970, C04p11370, A01p41520, C06p09610, C09p67750, A09p01790, A09p41570, A08p17730, A02p31370, C02p57120, C03p46890, C09p23230, A09p54240, A05p32670, A10p31160, C03p61550,
A09p67500, A10p27680, A03p47290, A06p22620, A06p31370, A10p09390, A01p27520, C03p86780, C01p46980, A01p39410, A03p03250, C08p14440, C09p04190, C02p48710, C06p15380, A03p29790, C09p69550, A05p09150, A01p31070, A01p37120, C04p04110, A02p12300, C04p00930, C09p46550, C07p41390,
A03p47420, C09p69560, A05p03530, C08p34210, C09p40780, A02p36330, A03p36710, C01p50240, A10p01470, A04p02310, A10p29160, A09p52900, C09p01830, C05p49370, A01p27810, A04p33710, C06p15370, C06p28140, C05p03630, A09p01760, C05p01440, C04p71440, C03p41620, A06p00750, C05p53050,
C03p32310, A05p17870, A03p61910, C01p05410, A08p12170, A06p40140, C05p35840, C01p31070, C08p51780, BNapus_Darmor_BZH_scaffold_64p00100, C04p06110, C03p48590, A05p00370, C04p31830
